Organism: Streptomyces nitrosporeus. Proteins placed by automatic annotation (unreviewed entries).

Member: cytochrome-c oxidase (EC 7.1.1.9). Genes: ctaD (CP967_06885, A0A5J6F5Y6), ctaD (CP967_25300, A0A5J6FIW4), ctaD (CP967_33415, A0A5J6FJQ1)
  4 Fe(II)-[cytochrome c] + O2 + 8 H(+)(in) = 4 Fe(III)-[cytochrome c] + 2 H2O + 4 H(+)(out) [RHEA:11436]

Pathway: oxidative phosphorylation (energy metabolism) in Streptomyces nitrosporeus.
